Vitamin B6 metabolism - Methyloceanibacter caenitepidi
KEGG pathway mcg00750
Organism: Methyloceanibacter caenitepidi (Prokaryotes > Bacteria > Alphaproteobacteria > Methyloceanibacter)
Derived from the reference map by orthology, which does not show that the pathway is active here.
Only part of this genome's gene assignments is listed here.
Class: Metabolism > Metabolism of cofactors and vitamins

## Pyridoxal phosphate biosynthesis, erythrose-4P => pyridoxal-P (module M00124, partly present)
1) D-Erythrose 4-phosphate <=> 4-Phospho-D-erythronate. Reaction R01825.
2) 4-Phospho-D-erythronate <=> 2-Oxo-3-hydroxy-4-phosphobutanoate. Reaction R04210.
3) 2-Oxo-3-hydroxy-4-phosphobutanoate <=> O-Phospho-4-hydroxy-L-threonine. O-Phospho-4-hydroxy-L-threonine + 2-Oxoglutarate <=> 2-Oxo-3-hydroxy-4-phosphobutanoate + L-Glutamate (R05085, EC 2.6.1.52). Catalysed by phosphoserine aminotransferase: GL4_2993.
4) O-Phospho-4-hydroxy-L-threonine => 2-Amino-3-oxo-4-phosphonooxybutyrate. O-Phospho-4-hydroxy-L-threonine + NAD+ <=> 2-Amino-3-oxo-4-phosphonooxybutyrate + NADH + H+ (R05681, EC 1.1.1.262). Catalysed by 4-hydroxythreonine-4-phosphate dehydrogenase: GL4_2158.
5) 2-Amino-3-oxo-4-phosphonooxybutyrate => 3-Amino-2-oxopropyl phosphate. 2-Amino-3-oxo-4-phosphonooxybutyrate <=> 3-Amino-2-oxopropyl phosphate + CO2 (R07406, EC 1.1.1.262). Catalysed by 4-hydroxythreonine-4-phosphate dehydrogenase: GL4_2158.
6) 3-Amino-2-oxopropyl phosphate => Pyridoxine phosphate. 3-Amino-2-oxopropyl phosphate + 1-Deoxy-D-xylulose 5-phosphate <=> Pyridoxine phosphate + Orthophosphate + 2 H2O (R05838, EC 2.6.99.2). Catalysed by pyridoxine 5-phosphate synthase: GL4_1950.
7) Pyridoxine phosphate => Pyridoxal phosphate. Pyridoxine phosphate + Oxygen <=> Hydrogen peroxide + Pyridoxal phosphate (R00278, EC 1.4.3.5). Catalysed by pyridoxamine 5'-phosphate oxidase: GL4_1092.

## Further reactions
* O-Phospho-4-hydroxy-L-threonine => 4-Hydroxy-L-threonine. O-Phospho-4-hydroxy-L-threonine + H2O <=> 4-Hydroxy-L-threonine + Orthophosphate (R05086, EC 4.2.3.1). Catalysed by threonine synthase: GL4_0994.
* Pyridoxine <=> Pyridoxal. Pyridoxine + Oxygen <=> Pyridoxal + Hydrogen peroxide (R01711, EC 1.4.3.5). Catalysed by pyridoxamine 5'-phosphate oxidase: GL4_1092.
* Pyridoxamine phosphate => Pyridoxal phosphate. Pyridoxamine phosphate + H2O + Oxygen <=> Pyridoxal phosphate + Ammonia + Hydrogen peroxide (R00277, EC 1.4.3.5). Catalysed by pyridoxamine 5'-phosphate oxidase: GL4_1092.
* Pyridoxamine <=> Pyridoxal. Pyridoxamine + H2O + Oxygen <=> Pyridoxal + Ammonia + Hydrogen peroxide (R01710, EC 1.4.3.5). Catalysed by pyridoxamine 5'-phosphate oxidase: GL4_1092.
